Menaquinone biosynthesis in Corallincola holothuriorum

Class: Quinol/quinone metabolism. Proteins placed by automatic annotation (unreviewed entries).

Sub-pathway: menaquinol from 1,4-dihydroxy-2-naphthoate
Step 1 of 2: 1,4-dihydroxy-2-naphthoate polyprenyltransferase (EC 2.5.1.74). Genes: menA (DU002_17850, A0A368N4Y8)
  an all-trans-polyprenyl diphosphate + 1,4-dihydroxy-2-naphthoate + H(+) = a 2-demethylmenaquinol + CO2 + diphosphate [RHEA:26478]
Step 2 of 2: demethylmenaquinone methyltransferase (EC 2.1.1.163); 2-methoxy-6-polyprenyl-1,4-benzoquinol methylase (EC 2.1.1.201). Genes: ubiE (DU002_15625, A0A368N4M0)
  a 2-demethylmenaquinol + S-adenosyl-L-methionine = a menaquinol + S-adenosyl-L-homocysteine + H(+) [RHEA:42640]
  a 2-methoxy-6-(all-trans-polyprenyl)benzene-1,4-diol + S-adenosyl-L-methionine = a 5-methoxy-2-methyl-3-(all-trans-polyprenyl)benzene-1,4-diol + S-adenosyl-L-homocysteine + H(+) [RHEA:28286]

Not placed at a step:
Member: isochorismate synthase (EC 5.4.4.2). Genes: menF (DU002_10190, A0A368NIJ8)
  chorismate = isochorismate [RHEA:18985]
Member: 2-succinyl-5-enolpyruvyl-6-hydroxy-3-cyclohexene-1-carboxylic-acid synthase (EC 2.2.1.9). Genes: menD (DU002_10185, A0A368NJN9)
  isochorismate + 2-oxoglutarate + H(+) = 5-enolpyruvoyl-6-hydroxy-2-succinyl-cyclohex-3-ene-1-carboxylate + CO2 [RHEA:25593]
Member: 2-succinyl-6-hydroxy-2,4-cyclohexadiene-1-carboxylate synthase (EC 4.2.99.20). Genes: menH (DU002_10180, A0A368NK07)
  5-enolpyruvoyl-6-hydroxy-2-succinyl-cyclohex-3-ene-1-carboxylate = (1R,6R)-6-hydroxy-2-succinyl-cyclohexa-2,4-diene-1-carboxylate + pyruvate [RHEA:25597]
Member: 1,4-dihydroxy-2-naphthoyl-CoA synthase (EC 4.1.3.36). Genes: menB (DU002_10175, A0A368NJC3)
  2-succinylbenzoyl-CoA + H(+) = 1,4-dihydroxy-2-naphthoyl-CoA + H2O [RHEA:26562]
